Organism: Oryza sativa ssp. indica
Source: MapMan bin assignment (PLAZA 5.0)

Genes assigned to this bin (1):
- OsR498G0613288400.01

MapMan bin: Phytohormone action > strigolactone > perception and signal transduction > signal transducer (KUF1)
Identifier: 11.9.2.4
Parent bin: Phytohormone action > strigolactone > perception and signal transduction
